Organism: Lysobacter arseniciresistens ZS79. Proteins placed by automatic annotation (unreviewed entries).

Sub-pathway: 2-hydroxy-3-oxobutyl phosphate from D-ribulose 5-phosphate
Step 1 of 1: 3,4-dihydroxy-2-butanone-4-phosphate synthase (EC 4.1.99.12). Genes: ribB (N799_03810, A0A0A0F178)
  D-ribulose 5-phosphate = (2S)-2-hydroxy-3-oxobutyl phosphate + formate + H(+) [RHEA:18457]

Sub-pathway: 5-amino-6-(D-ribitylamino)uracil from GTP
Step 2 of 4: diaminohydroxyphosphoribosylaminopyrimidine deaminase (EC 3.5.4.26); 5-amino-6-(5-phosphoribosylamino)uracil reductase (EC 1.1.1.193). Genes: N799_03820 (A0A0A0EXC2)
  2,5-diamino-6-hydroxy-4-(5-phosphoribosylamino)-pyrimidine + H2O + H(+) = 5-amino-6-(5-phospho-D-ribosylamino)uracil + NH4(+) [RHEA:21868]
  5-amino-6-(5-phospho-D-ribitylamino)uracil + NADP(+) = 5-amino-6-(5-phospho-D-ribosylamino)uracil + NADPH + H(+) [RHEA:17845]

Sub-pathway: riboflavin from 2-hydroxy-3-oxobutyl phosphate and 5-amino-6-(D-ribitylamino)uracil
Step 1 of 2: 6,7-dimethyl-8-ribityllumazine synthase (EC 2.5.1.78). Genes: ribH (N799_03805, A0A0A0EW27)
  (2S)-2-hydroxy-3-oxobutyl phosphate + 5-amino-6-(D-ribitylamino)uracil = 6,7-dimethyl-8-(1-D-ribityl)lumazine + phosphate + 2 H2O + H(+) [RHEA:26152]

Pathway: riboflavin biosynthesis (cofactor biosynthesis) in Lysobacter arseniciresistens ZS79.
